L-proline degradation into L-glutamate in Thermomonas fusca

Class: Amino-acid degradation. Proteins placed by automatic annotation (unreviewed entries).

Sub-pathway: L-glutamate from L-proline
Step 2 of 2: L-glutamate gamma-semialdehyde dehydrogenase (EC 1.2.1.88); proline dehydrogenase (EC 1.5.5.2). Genes: putA (E5S66_11655, A0A5R9PCJ3)
  L-glutamate 5-semialdehyde + NAD(+) + H2O = L-glutamate + NADH + 2 H(+) [RHEA:30235]
  L-proline + a quinone = (S)-1-pyrroline-5-carboxylate + a quinol + H(+) [RHEA:23784]
